# Cellular respiration > oxidative phosphorylation > ATP synthase complex > peripheral MF1 subcomplex > subunit beta

Organism: Chenopodium quinoa
Source: MapMan bin assignment (PLAZA 5.0)

Genes assigned to this bin (2):
- LOC110694233 (ATP synthase subunit beta, mitochondrial-like)
- LOC110713261 (ATP synthase subunit beta, mitochondrial)

Identifier: 2.4.6.2.2
Parent bin: Cellular respiration > oxidative phosphorylation > ATP synthase complex > peripheral MF1 subcomplex
